Carbapenem biosynthesis - Erwinia amylovora ATCC 49946
KEGG pathway eay00332
Organism: Erwinia amylovora ATCC 49946 (Prokaryotes > Bacteria > Enterobacteria > Erwinia)
The steps and any description are KEGG's general ones. This genome's genes are matched to them by orthology.
Class: Metabolism > Biosynthesis of other secondary metabolites

Carbapenems are broad-spectrum beta-lactam antibiotics, which are often considered as the antibiotics of last resort. A naturally occurring carbapenem, thienamycin, was first discovered in Streptomyces cattleya. This diagram shows how a simple carbapenem, carbapenem-3-carboxylate, is synthesized from malonyl-CoA and pyrroline-5-carboxylate. For structurally complex carbapenems, such as thienamycin, olivanic acid, epi-thienamycin and carbapenems of the OA-6129 group, uncertainty remains about the mechanism and timing for the inversion of the C-5 carbapenam bridgehead, the desaturation of the C-2/C-3 bond and the attachment of the C-2 and C-6 side chains.

[Reactions]
  L-Glutamate => L-Glutamyl 5-phosphate. ATP + L-Glutamate <=> ADP + L-Glutamyl 5-phosphate (R00239, EC 2.7.2.11). Catalysed by glutamate 5-kinase: proB (EAM_0902).
  L-Glutamyl 5-phosphate => L-Glutamate 5-semialdehyde. L-Glutamate 5-semialdehyde + Orthophosphate + NADP+ <=> L-Glutamyl 5-phosphate + NADPH + H+ (R03313, EC 1.2.1.41). Catalysed by glutamate-5-semialdehyde dehydrogenase: proA (EAM_0903).

[Compounds on the reference map, across all species]
CoA; L-Glutamate; Malonyl-CoA; L-Cysteine; L-Proline; Pantetheine; Pantetheine 4'-phosphate; L-Glutamate 5-semialdehyde; L-Glutamyl 5-phosphate; (S)-1-Pyrroline-5-carboxylate; Thienamycin; (5R)-Carbapen-2-em-3-carboxylate; Epithienamycin E; (2S,5S)-trans-Carboxymethylproline; (3S,5S)-Carbapenam-3-carboxylic acid; 8-Dehydroxythienamycin; Northienamycin; OA-6129 B1; OA-6129 B2; N-Acetylthienamycin; Epithienamycin F; OA-6129 A; OA-6129 C; MM 4550; Deacetylepithienamycin F; C20817; C20818; C20819; 2,3-Dihydrothienamycin; C20821; C20822; C20823

[Related pathways]
  Arginine and proline metabolism
